A KEGG organism pathway
Organism: Francisella tularensis subsp. novicida U112 (Prokaryotes > Bacteria > other Gammaproteobacteria > Francisella)
Projected from a reference pathway through KEGG orthologs, so not all of it need apply to this organism.

## Reaction sequence 1
Step 1: Acetyl-CoA + Oxaloacetate <=> Citrate. Citrate + CoA <=> Acetyl-CoA + H2O + Oxaloacetate (R00351, EC 2.3.3.1). Catalysed by citrate synthase: gltA (AW25_349).
Step 2: Citrate <=> Isocitrate. Citrate <=> cis-Aconitate + H2O (R01325, EC 4.2.1.3). Catalysed by aconitate hydratase: acnA (AW25_366). Then: Isocitrate <=> cis-Aconitate + H2O (R01900, EC 4.2.1.3). Catalysed by aconitate hydratase: acnA. Alternatively: Citrate <=> Isocitrate (R01324, EC 4.2.1.3). Catalysed by aconitate hydratase: acnA.
Step 3: Isocitrate => 2-Oxoglutarate. Isocitrate + NADP+ <=> Oxalosuccinate + NADPH + H+ (R01899, EC 1.1.1.42). Catalysed by isocitrate dehydrogenase: AW25_567. Then: Oxalosuccinate <=> 2-Oxoglutarate + CO2 (R00268, EC 1.1.1.42). Catalysed by isocitrate dehydrogenase: AW25_567. Alternatively: Isocitrate + NADP+ <=> 2-Oxoglutarate + CO2 + NADPH + H+ (R00267, EC 1.1.1.42). Catalysed by isocitrate dehydrogenase: AW25_567.
Step 4: 2-Oxoglutarate + Enzyme N6-(lipoyl)lysine => [Dihydrolipoyllysine-residue succinyltransferase] S-succinyldihydrolipoyllysine. 2-Oxoglutarate + Thiamin diphosphate <=> 3-Carboxy-1-hydroxypropyl-ThPP + CO2 (R00621, EC 1.2.4.2). Catalysed by 2-oxoglutarate dehydrogenase E1 component: sucA (AW25_354). Then: 3-Carboxy-1-hydroxypropyl-ThPP + Enzyme N6-(lipoyl)lysine <=> [Dihydrolipoyllysine-residue succinyltransferase] S-succinyldihydrolipoyllysine + Thiamin diphosphate (R03316, EC 1.2.4.2). Catalysed by 2-oxoglutarate dehydrogenase E1 component: sucA. Alternatively: 2-Oxoglutarate + Enzyme N6-(lipoyl)lysine <=> [Dihydrolipoyllysine-residue succinyltransferase] S-succinyldihydrolipoyllysine + CO2 (R01700, EC 1.2.4.2). Catalysed by 2-oxoglutarate dehydrogenase E1 component: sucA.
Step 5: [Dihydrolipoyllysine-residue succinyltransferase] S-succinyldihydrolipoyllysine <=> Succinyl-CoA + Enzyme N6-(dihydrolipoyl)lysine. Succinyl-CoA + Enzyme N6-(dihydrolipoyl)lysine <=> CoA + [Dihydrolipoyllysine-residue succinyltransferase] S-succinyldihydrolipoyllysine (R02570, EC 2.3.1.61). Catalysed by 2-oxoglutarate dehydrogenase E2 component (dihydrolipoamide succinyltransferase): sucB (AW25_355).
Step 6: Enzyme N6-(dihydrolipoyl)lysine <=> Enzyme N6-(lipoyl)lysine. Enzyme N6-(dihydrolipoyl)lysine + NAD+ <=> Enzyme N6-(lipoyl)lysine + NADH + H+ (R07618, EC 1.8.1.4). Catalysed by dihydrolipoyl dehydrogenase: lpdA (AW25_509).
Step 7: Succinyl-CoA <=> Succinate. ATP + Succinate + CoA <=> ADP + Orthophosphate + Succinyl-CoA (R00405, EC 6.2.1.5). Catalysed by succinyl-CoA synthetase alpha subunit: sucD (AW25_1435); succinyl-CoA synthetase beta subunit: sucC (AW25_1434).
Step 8: Succinate <=> Fumarate. Quinone + Succinate <=> Hydroquinone + Fumarate (R02164, EC 1.3.5.1). Catalysed by succinate dehydrogenase flavoprotein subunit: sdhA (AW25_352); succinate dehydrogenase iron-sulfur subunit: AW25_353; succinate dehydrogenase cytochrome b subunit: sdhC (AW25_350); succinate dehydrogenase membrane anchor subunit: sdhD (AW25_351).
Step 9: Fumarate <=> (S)-Malate. (S)-Malate <=> Fumarate + H2O (R01082, EC 4.2.1.2). Catalysed by fumarate hydratase, class I: AW25_1703; fumarate hydratase, class II: fumC (AW25_1824).
Step 10: (S)-Malate <=> Oxaloacetate. (S)-Malate + NAD+ <=> Oxaloacetate + NADH + H+ (R00342, EC 1.1.1.37). Catalysed by malate dehydrogenase: mdh (AW25_1032).

## Reaction sequence 2
Step 1: Pyruvate + Thiamin diphosphate => 2-(alpha-Hydroxyethyl)thiamine diphosphate. Pyruvate + Thiamin diphosphate <=> 2-(alpha-Hydroxyethyl)thiamine diphosphate + CO2 (R00014, EC 1.2.4.1). Catalysed by pyruvate dehydrogenase E1 component: aceE (AW25_507).
Step 2: 2-(alpha-Hydroxyethyl)thiamine diphosphate + Enzyme N6-(lipoyl)lysine <=> [Dihydrolipoyllysine-residue acetyltransferase] S-acetyldihydrolipoyllysine + Thiamin diphosphate (R03270, EC 1.2.4.1). Catalysed by pyruvate dehydrogenase E1 component: aceE.
Step 3: [Dihydrolipoyllysine-residue acetyltransferase] S-acetyldihydrolipoyllysine <=> Acetyl-CoA + Enzyme N6-(dihydrolipoyl)lysine. Acetyl-CoA + Enzyme N6-(dihydrolipoyl)lysine <=> CoA + [Dihydrolipoyllysine-residue acetyltransferase] S-acetyldihydrolipoyllysine (R02569, EC 2.3.1.12). Catalysed by pyruvate dehydrogenase E2 component (dihydrolipoyllysine-residue acetyltransferase): aceF (AW25_508).
- Alternative to steps 1-3: Pyruvate => Acetyl-CoA. Pyruvate + CoA + NAD+ <=> Acetyl-CoA + CO2 + NADH + H+ (R00209, EC 1.2.1.104). Catalysed by pyruvate dehydrogenase E1 component: aceE; dihydrolipoyl dehydrogenase: lpdA; pyruvate dehydrogenase E2 component (dihydrolipoyllysine-residue acetyltransferase): aceF.
Step 4: Enzyme N6-(dihydrolipoyl)lysine <=> Enzyme N6-(lipoyl)lysine. Reaction R07618 (lpdA), as in step 6 of reaction sequence 1.

## Further reactions
- Oxaloacetate => Phosphoenolpyruvate. ATP + Oxaloacetate <=> ADP + Phosphoenolpyruvate + CO2 (R00341, EC 4.1.1.49). Catalysed by phosphoenolpyruvate carboxykinase (ATP): AW25_1489.

## Compounds on the reference map, across all species
Pyruvate; Acetyl-CoA; 2-Oxoglutarate; Oxaloacetate; Succinate; Thiamin diphosphate; Phosphoenolpyruvate; Succinyl-CoA; Fumarate; (S)-Malate; Citrate; Isocitrate; cis-Aconitate; 2-(alpha-Hydroxyethyl)thiamine diphosphate; Oxalosuccinate; 3-Carboxy-1-hydroxypropyl-ThPP; Enzyme N6-(lipoyl)lysine; Enzyme N6-(dihydrolipoyl)lysine; [Dihydrolipoyllysine-residue succinyltransferase] S-succinyldihydrolipoyllysine; [Dihydrolipoyllysine-residue acetyltransferase] S-acetyldihydrolipoyllysine

The pathway described above: Citrate cycle (TCA cycle) - Francisella tularensis subsp. novicida U112
KEGG pathway ftx00020
Class: Metabolism > Carbohydrate metabolism

The citrate cycle (TCA cycle, Krebs cycle) is an important aerobic pathway for the final steps of the oxidation of carbohydrates and fatty acids. The cycle starts with acetyl-CoA, the activated form of acetate, derived from glycolysis and pyruvate oxidation for carbohydrates and from beta oxidation of fatty acids. The two-carbon acetyl group in acetyl-CoA is transferred to the four-carbon compound of oxaloacetate to form the six-carbon compound of citrate. In a series of reactions two carbons in citrate are oxidized to CO2 and the reaction pathway supplies NADH for use in the oxidative phosphorylation and other metabolic processes. The pathway also supplies important precursor metabolites including 2-oxoglutarate. At the end of the cycle the remaining four-carbon part is transformed back to oxaloacetate. According to the genome sequence data, many organisms seem to lack genes for the full cycle, but contain genes for specific segments.

## Modules complete in this genome
- Citrate cycle, first carbon oxidation, oxaloacetate => 2-oxoglutarate (M00010)
- Citrate cycle, second carbon oxidation, 2-oxoglutarate => oxaloacetate (M00011)
- Gluconeogenesis, oxaloacetate => fructose-6P (M00003)
- Citrate cycle (TCA cycle, Krebs cycle) (M00009)
- Pyruvate oxidation, pyruvate => acetyl-CoA (M00307)

## Related pathways
- Glycolysis / Gluconeogenesis; Fatty acid biosynthesis; Fatty acid degradation; Oxidative phosphorylation; Arginine biosynthesis; Alanine, aspartate and glutamate metabolism; Valine, leucine and isoleucine degradation; Tyrosine metabolism; D-Amino acid metabolism; Glyoxylate and dicarboxylate metabolism
